AGORA2 Haemophilus pittmaniae NCTC13334: Respiration
Organism: Haemophilus pittmaniae NCTC13334
19 reactions and 7 genes.
Reactions are grouped by the subsystem they have in other AGORA2 strains.

1. ATP synthase (four protons for one ATP), periplasmatic
   ADP [cytoplasm] + 4 H+ [periplasm] + phosphate [cytoplasm] -> ATP [cytoplasm] + H2O [cytoplasm] + 3 H+ [cytoplasm]

2. cytochrome oxidase bd (ubiquinol-8: 2 protons), periplasmatic
   2 H+ [cytoplasm] + 0.5 O2 [cytoplasm] + Ubiquinol-8 [cytoplasm] -> H2O [cytoplasm] + 2 H+ [periplasm] + Ubiquinone-8 [cytoplasm]

3. formate dehydrogenase (quinone-8: 2 protons), periplasmatic
   Formate [cytoplasm] + 3 H+ [cytoplasm] + Ubiquinone-8 [cytoplasm] -> CO2 [cytoplasm] + 2 H+ [periplasm] + Ubiquinol-8 [cytoplasm]

4. hydrogenase (ubiquinone-8: 2 protons), periplasmatic
   Hydrogen [cytoplasm] + 2 H+ [cytoplasm] + Ubiquinone-8 [cytoplasm] -> 2 H+ [periplasm] + Ubiquinol-8 [cytoplasm]

5. NADH dehydrogenase (ubiquinone-8 ), EC 1.6.5.3
   H+ + NADH + Ubiquinone-8 -> NAD+ + Ubiquinol-8  (cytoplasm)
   Genes: CKV74_RS01290
   MetaNetX MNXR83430

6. Nitrate reductase (Ubiquinol-8), periplasmatic
   2 H+ [cytoplasm] + Nitrate [cytoplasm] + Ubiquinol-8 [cytoplasm] -> H2O [cytoplasm] + 2 H+ [periplasm] + Nitrite [cytoplasm] + Ubiquinone-8 [cytoplasm]

7. Cytochrome c nitrite reductase, EC 1.7.2.2
   6 Ferricytochrome c + 2 H2O + Ammonium <-> 6 Ferrocytochrome C + 8 H+ + Nitrite  (cytoplasm)
   Genes: CKV74_RS00140
   MetaNetX MNXR93873

8. cytochrome oxidase bd (menaquinol-8: 2 protons), periplasmatic
   2 H+ [cytoplasm] + Menaquinol 8 [cytoplasm] + 0.5 O2 [cytoplasm] -> H2O [cytoplasm] + 2 H+ [periplasm] + Menaquinone 8 [cytoplasm]

9. Hydrogenase (menaquinone8: 2 protons), periplasmatic
   Hydrogen [cytoplasm] + 2 H+ [cytoplasm] + Menaquinone 8 [cytoplasm] -> 2 H+ [periplasm] + Menaquinol 8 [cytoplasm]

10. Dimethyl sulfoxide reductase (Menaquinol 8), EC 1.8.5.3
   Dimethyl sulfoxide + Menaquinol 8 -> Dimethyl sulfide + H2O + Menaquinone 8  (cytoplasm)
   Genes: CKV74_RS09030 and CKV74_RS09025 and CKV74_RS09020
   MetaNetX MNXR26703

11. NADH dehydrogenase (menaquinone-8 & 0 protons), EC 1.6.5.3
   H+ + Menaquinone 8 + NADH -> Menaquinol 8 + NAD+  (cytoplasm)
   Genes: CKV74_RS01290
   MetaNetX MNXR83428

12. Nitrate reductase (Menaquinol-8), periplasmatic
   2 H+ [cytoplasm] + Menaquinol 8 [cytoplasm] + Nitrate [cytoplasm] -> H2O [cytoplasm] + 2 H+ [periplasm] + Menaquinone 8 [cytoplasm] + Nitrite [cytoplasm]

13. Trimethylamine N-oxide reductase (menaquinol 8), EC 1.6.6.9
   H+ + Menaquinol 8 + Trimethylamine N-oxide -> H2O + Menaquinone 8 + trimethylamine  (cytoplasm)
   Genes: CKV74_RS09030 and CKV74_RS09025 and CKV74_RS09020
   MetaNetX MNXR26708

14. Trimethylamine N-oxide reductase menaquinol 8 (extracellular) irreversible, periplasmatic
   H+ [periplasm] + Menaquinol 8 [cytoplasm] + Trimethylamine N-oxide [periplasm] -> H2O [periplasm] + Menaquinone 8 [cytoplasm] + trimethylamine [periplasm]

15. Trimethylamine N-oxide reductase demethylmenaquinol 8 (extracellular), periplasmatic
   2-Demethylmenaquinol 8 [cytoplasm] + H+ [periplasm] + Trimethylamine N-oxide [periplasm] <-> 2-Demethylmenaquinone 8 [cytoplasm] + H2O [periplasm] + trimethylamine [periplasm]

16. Hydrogenase (Demethylmenaquinone-8: 2 protons), EC 1.12.99.6
   2-Demethylmenaquinone 8 + Hydrogen -> 2-Demethylmenaquinol 8  (cytoplasm)
   Genes: CKV74_RS08385 and CKV74_RS08370
   MetaNetX MNXR69268

17. Dimethyl sulfoxide reductase (Demethylmenaquinol 8), EC 1.8.5.3
   2-Demethylmenaquinol 8 + Dimethyl sulfoxide -> 2-Demethylmenaquinone 8 + Dimethyl sulfide + H2O  (cytoplasm)
   Genes: CKV74_RS09020 and CKV74_RS09025 and CKV74_RS09030
   MetaNetX MNXR26772

18. NADH dehydrogenase (demethylmenaquinone-8 & 0 protons), EC 1.6.5.3
   2-Demethylmenaquinone 8 + H+ + NADH -> 2-Demethylmenaquinol 8 + NAD+  (cytoplasm)
   Genes: CKV74_RS01290
   MetaNetX MNXR26765

19. Trimethylamine N-oxide reductase (demethylmenaquinol 8), EC 1.6.6.9
   2-Demethylmenaquinol 8 + H+ + Trimethylamine N-oxide -> 2-Demethylmenaquinone 8 + H2O + trimethylamine  (cytoplasm)
   Genes: CKV74_RS09025 and CKV74_RS09020 and CKV74_RS09030
   MetaNetX MNXR26771